Organism: Frondihabitans australicus. Proteins placed by automatic annotation (unreviewed entries).

Sub-pathway: AMP from ADP
Step 1 of 1: adenylate kinase (EC 2.7.4.3). Genes: adk (C8E83_2639, A0A495IJN0)
  AMP + ATP = 2 ADP [RHEA:12973]

Sub-pathway: AMP from adenine
Step 1 of 1: adenine phosphoribosyltransferase (EC 2.4.2.7). Genes: apt (C8E83_1633, A0A495IET5)
  AMP + diphosphate = 5-phospho-alpha-D-ribose 1-diphosphate + adenine [RHEA:16609]

Pathway: AMP biosynthesis via salvage pathway (purine metabolism) in Frondihabitans australicus.
